Coenzyme A biosynthesis in Maribellus luteus

Class: Cofactor biosynthesis. Proteins placed by automatic annotation (unreviewed entries).

Sub-pathway: CoA from (R)-pantothenate
Step 1 of 5: pantothenate kinase (EC 2.7.1.33). Genes: coaX (D1614_03895, A0A399T4Q0), coaX (D1614_02855, A0A399T699)
  (R)-pantothenate + ATP = (R)-4'-phosphopantothenate + ADP + H(+) [RHEA:16373]
Step 3 of 5: phosphopantothenoylcysteine decarboxylase (EC 4.1.1.36); phosphopantothenate--cysteine ligase (CTP) (EC 6.3.2.5). Genes: coaBC (D1614_17435, A0A399SVN6)
  N-[(R)-4-phosphopantothenoyl]-L-cysteine + H(+) = (R)-4'-phosphopantetheine + CO2 [RHEA:16793]
  (R)-4'-phosphopantothenate + L-cysteine + CTP = N-[(R)-4-phosphopantothenoyl]-L-cysteine + CMP + diphosphate + H(+) [RHEA:19397]
Step 4 of 5: pantetheine-phosphate adenylyltransferase (EC 2.7.7.3). Genes: coaD (D1614_07235, A0A399SYV4)
  (R)-4'-phosphopantetheine + ATP + H(+) = 3'-dephospho-CoA + diphosphate [RHEA:19801]
Step 5 of 5: dephospho-CoA kinase (EC 2.7.1.24). Genes: coaE (D1614_22530, A0A399SUB1)
  3'-dephospho-CoA + ATP = ADP + CoA + H(+) [RHEA:18245]
